Glutathione metabolism - Guillardia theta
KEGG pathway gtt00480
Organism: Guillardia theta (Eukaryotes > Protists > other Eukaryota > Cryptomonads)
The steps and any description are KEGG's general ones. This genome's genes are matched to them by orthology.
Class: Metabolism > Metabolism of other amino acids

Glutathione biosynthesis, glutamate => glutathione (module M00118, partly present)
Step 1: L-Glutamate => gamma-L-Glutamyl-L-cysteine. ATP + L-Glutamate + L-Cysteine <=> ADP + Orthophosphate + gamma-L-Glutamyl-L-cysteine (R00894, EC 6.3.2.2). Catalysed by glutamate---cysteine ligase catalytic subunit: GUITHDRAFT_164565, GUITHDRAFT_90550.
Step 2: gamma-L-Glutamyl-L-cysteine => Glutathione. ATP + gamma-L-Glutamyl-L-cysteine + Glycine <=> ADP + Orthophosphate + Glutathione (R00497, EC 6.3.2.3). Catalysed by glutathione synthase: GUITHDRAFT_102635.

Further reactions
* 5-Oxoproline => L-Glutamate. ATP + 5-Oxoproline + 2 H2O <=> ADP + Orthophosphate + L-Glutamate (R00251, EC 3.5.2.9). Catalysed by 5-oxoprolinase (ATP-hydrolysing): GUITHDRAFT_157676.
* NADPH + Glutathione disulfide => NADP+ + Glutathione. 2 Glutathione + NADP+ <=> Glutathione disulfide + NADPH + H+ (R00115, EC 1.8.1.7). Catalysed by glutathione reductase (NADPH): GUITHDRAFT_66527, GUITHDRAFT_83774.
* Glutathione => Glutathione disulfide. Hydrogen peroxide + 2 Glutathione <=> Glutathione disulfide + 2 H2O (R00274, EC 1.11.1.9). Catalysed by glutathione peroxidase: GUITHDRAFT_76021, GUITHDRAFT_85675.
* Cys-Gly => Glycine + L-Cysteine. Cys-Gly + H2O <=> L-Cysteine + Glycine (R00899, EC 3.4.11.1, 3.4.11.2). Catalysed by leucyl aminopeptidase: GUITHDRAFT_68651; aminopeptidase N: GUITHDRAFT_134166, GUITHDRAFT_77119, GUITHDRAFT_85149.
* Glutathione => Glutathione disulfide. Insulin + 2 Glutathione <=> Reduced insulin + Glutathione disulfide (R02824, EC 1.8.4.2). Catalysed by protein-disulfide reductase (glutathione): GUITHDRAFT_108537.
* RX + Glutathione => R-S-Glutathione. RX + Glutathione <=> Halide + R-S-Glutathione (R03522, EC 2.5.1.18). Catalysed by glutathione S-transferase: GUITHDRAFT_104584, GUITHDRAFT_110766, GUITHDRAFT_112743, GUITHDRAFT_115477, GUITHDRAFT_136717, GUITHDRAFT_152044, GUITHDRAFT_152424, GUITHDRAFT_158659, GUITHDRAFT_160740, GUITHDRAFT_73809; prostaglandin-H2 D-isomerase / glutathione transferase: GUITHDRAFT_153127, GUITHDRAFT_155686, GUITHDRAFT_68676, GUITHDRAFT_85488; glutathione S-transferase kappa 1: GUITHDRAFT_110084.
* R-S-Cysteinylglycine => S-Substituted L-cysteine + Glycine. R-S-Cysteinylglycine + H2O <=> S-Substituted L-cysteine + Glycine (R04951, EC 3.4.11.1, 3.4.11.2). Catalysed by leucyl aminopeptidase: GUITHDRAFT_68651; aminopeptidase N: GUITHDRAFT_134166, GUITHDRAFT_77119, GUITHDRAFT_85149.
* Glutathione => Glutathione disulfide. Protein dithiol + Glutathione disulfide <=> Protein disulfide + 2 Glutathione (R03915, EC 1.8.4.2). Catalysed by protein-disulfide reductase (glutathione): GUITHDRAFT_108537.
* Glutathione <=> Cys-Gly + 5-Oxoproline (R11861, EC 4.3.2.7). Catalysed by glutathione-specific gamma-glutamylcyclotransferase: GUITHDRAFT_103803.
* Tryparedoxin => Tryparedoxin disulfide. 2'-Deoxyribonucleoside diphosphate + Tryparedoxin disulfide + H2O <=> Ribonucleoside diphosphate + Tryparedoxin (R08363, EC 1.17.4.1). Catalysed by ribonucleoside-diphosphate reductase subunit M1: GUITHDRAFT_100891.
* Trypanothione => Trypanothione disulfide. 2'-Deoxyribonucleoside diphosphate + Trypanothione disulfide + H2O <=> Ribonucleoside diphosphate + Trypanothione (R08364, EC 1.17.4.1). Catalysed by ribonucleoside-diphosphate reductase subunit M1: GUITHDRAFT_100891.
* Ascorbate => Dehydroascorbate. Ascorbate + Hydrogen peroxide <=> Dehydroascorbate + 2 H2O (R00644, EC 1.11.1.11). Catalysed by L-ascorbate peroxidase: GUITHDRAFT_153788, GUITHDRAFT_65752.
* L-Ornithine => Putrescine. L-Ornithine <=> Putrescine + CO2 (R00670, EC 4.1.1.17). Catalysed by ornithine decarboxylase: GUITHDRAFT_157983, GUITHDRAFT_78760, GUITHDRAFT_81731.
* Putrescine => Spermidine. S-Adenosylmethioninamine + Putrescine <=> 5'-Methylthioadenosine + Spermidine (R01920, EC 2.5.1.16). Catalysed by spermidine synthase: GUITHDRAFT_165190.
* Cadaverine => Aminopropylcadaverine. S-Adenosylmethioninamine + Cadaverine <=> 5'-Methylthioadenosine + Aminopropylcadaverine (R08359, EC 2.5.1.16). Catalysed by spermidine synthase: GUITHDRAFT_165190.
